Fatty acid synthesis in Glutamicibacter mysorens NBRC 103060
Subsystem of EMBL GEMs Glutamicibacter mysorens NBRC 103060, a genome-scale metabolic model of Glutamicibacter mysorens NBRC 103060. It holds 3 reactions and 2 genes.
The model file names no subsystems; reactions are grouped by the subsystem or pathway that their identifiers have in BiGG, VMH, KEGG or MetaCyc, so a group may be only a fragment of its pathway.

1. B-ketoacyl synthetase (octadecanoate), EC 2.3.1.41
   Acetyl-CoA + 23 H+ + 8 Malonyl-CoA + 16 NADPH -> 8 CO2 + 9 CoA + 7 H2O + 16 NADP+ + Octadecanoate (n-C18:0)  (cytosol)
   Genes: WP_066138960.1 and WP_083515478.1

2. B-ketoacyl synthetase (n-C18:1)
   Acetyl-CoA + 22 H+ + 8 Malonyl-CoA + 15 NADPH -> 8 CO2 + 9 CoA + 7 H2O + 15 NADP+ + Octadecenoate (n-C18:1)  (cytosol)
   Genes: WP_066138960.1 and WP_083515478.1

3. B-ketoacyl synthetase (n-C16:1)
   Acetyl-CoA + 19 H+ + 7 Malonyl-CoA + 13 NADPH -> 7 CO2 + 8 CoA + 6 H2O + Hexadecenoate (n-C16:1) + 13 NADP+  (cytosol)
   Genes: WP_066138960.1 and WP_083515478.1

Genes: WP_066138960.1, WP_083515478.1